631.40 (emmamglass/ProbioticsAndWomensHealth): Exchange and demand reactions
Organism: Yersinia intermedia
45 reactions.

Boundary reactions, extracellular, both ways: Mn2+; Ca2+; L-Tryptophan; Phosphate; Thiamin; Sulfate; L-Phenylalanine; K+; Co2+; L-Proline; Mg; Deoxyuridine; Fe2+; Adenosine; L-Valine; L-Tyrosine; L-Leucine; PAN; L-Methionine; BIOT; L-Glutamate; Pyridoxol; Na+; Choline; Cl-; Nitrate; Folate; Nitrite; Riboflavin; H2O; H+; L-Alanine; L-Arginine; L-Asparagine; L-Aspartate; L-Cysteine; L-Glutamine; Glycine; L-Histidine; L-Isoleucine; L-Lysine; L-Serine; L-Threonine; D-Glucose.

Boundary reactions, cytosol, leaves the system: Biomass.